L-homocysteine biosynthesis in Lawsonella clevelandensis

Class: Amino-acid biosynthesis. Proteins placed by automatic annotation (unreviewed entries).

Sub-pathway: L-homocysteine from S-adenosyl-L-homocysteine
Step 1 of 1: adenosylhomocysteinase (EC 3.13.2.1). Genes: ahcY (LC603019_01282, A0A0M4MLS5)
  S-adenosyl-L-homocysteine + H2O = L-homocysteine + adenosine [RHEA:21708]
